EMBL GEMs Opitutus terrae PB90 1: Fructose and mannose metabolism
Organism: Opitutus terrae PB90 1
3 reactions and 1 gene.
The model file names no subsystems; reactions are grouped by the subsystem or pathway that their identifiers have in BiGG, VMH, KEGG or MetaCyc, so a group may be only a fragment of its pathway.

reaction | equation | compartment | EC | gene rule | PMID
FBA2: D Fructose 1 phosphate D glyceraldehyde 3 phosphate lyase | D-Fructose 1-phosphate <-> Dihydroxyacetone phosphate + D-Glyceraldehyde | cytosol | 4.1.2.13 | WP_012375805.1 | -
RMNt: L-rhamnose transport via proton symport | H+ [extracellular space] + L-Rhamnose [extracellular space] -> H+ [cytosol] + L-Rhamnose [cytosol] | several | - | - | -
SBTD_D2: D sorbitol dehydrogenase  D fructose producing | NAD+ + D-Sorbitol -> D-Fructose + H+ + NADH | cytosol | 1.1.1.15 | - | -